Pelotomaculum thermopropionicum SI
==================================

Carbohydrate-active enzymes of this genome, by CAZy family (locus or protein name [GenBank protein]).
Taxonomy ID: 370438
Lineage: cellular organisms; Bacteria; Bacillati; Bacillota; Clostridia; Eubacteriales; Desulfotomaculaceae; Pelotomaculum; Pelotomaculum thermopropionicum
Glycoside Hydrolases (GH) in 10 proteins; GlycosylTransferases (GT) in 46 proteins; Polysaccharide Lyases (PL) in 1 proteins; Carbohydrate Esterases (CE) in 3 proteins; Carbohydrate-Binding Modules (CBM) in 5 proteins

GH3 (1): PTH_2281 [BAF60462.1]
GH13 (1): PTH_1588 [BAF59769.1]
GH18 (1): PTH_0563 (fragment) [BAF58744.1]
GH23 (2): PTH_0856 [BAF59037.1]; PTH_1980 [BAF60162.1]
GH57 (2): PTH_1587 [GAA00339.1]; PTH_2228 [BAF60409.1]
GH77 (1): PTH_1585 [BAF59766.1]
GH176 (1): PTH_0559 (Gdb1) [BAF58740.1]
GT2 (10): PTH_0082 [BAF58263.1]; PTH_0128 [BAF58309.1]; PTH_0382 [BAF58563.1]; PTH_0470 [BAF58651.1]; PTH_0601 [BAF58782.1]; PTH_1084 [BAF59265.1]; PTH_1118 [BAF59299.1]; PTH_1119 [BAF59300.1]; PTH_1466 [BAF59647.1]; PTH_0042 (possible fragment) [BAF58223.1]
GT2+GT2 (1): PTH_2581 [BAF60761.1]
GT2+GTnc+GT2 (1): PTH_1120 [BAF59301.1]
GT4 (17): PTH_0387 [BAF58568.1]; PTH_0390 [BAF58571.1]; PTH_0558 [BAF58739.1]; PTH_0617 [BAF58798.1]; PTH_1096 [BAF59277.1]; PTH_1097 [BAF59278.1]; PTH_1104 [BAF59285.1]; PTH_1106 [BAF59287.1]; PTH_1107 [BAF59288.1]; PTH_1109 [BAF59290.1]; PTH_1384 (possible fragment) [BAF59565.1]; PTH_1589 [BAF59770.1]; PTH_2515 [BAF60696.1]; PTH_2565 [BAF60746.1]; PTH_2572 [BAF60753.1]; PTH_2573 [BAF60754.1]; PTH_2773 [BAF60954.1]
GT20 (1): PTH_0560 [BAF58741.1]
GT26 (1): PTH_2780 [BAF60961.1]
GT27 (1): PTH_0022 (fragment) (fragment) [BAF58203.1]
GT28 (2): PTH_1264 [GAA02241.1]; PTH_1861 [BAF60042.1]
GT35 (1): PTH_2008 [BAF60189.1]
GT51 (2): PTH_1013 [BAF59194.1]; PTH_1935 [BAF60116.1]
GT119 (3): PTH_1862 (FtsW) [BAF60043.1]; PTH_0824 (FtsW) [BAF59005.1]; PTH_1783 (FtsW) [BAF59964.1]
GT121 (1): PTH_2774 [BAF60955.1]
GTnc (4): PTH_1082 [BAF59263.1]; PTH_2582 [BAF60763.1]; PTH_2772 [BAF60953.1]; PTH_2569 (RfaG) [BAF60750.1]
PL9 (1): PTH_1102 [BAF59283.1]
CE4 (3): PTH_0473 [BAF58654.1]; PTH_1276 [BAF59457.1]; PTH_1880 [BAF60061.1]
CBM48+GH13 (1): PTH_1586 [BAF59767.1]
CBM50 (1): PTH_0095 [BAF58276.1]
CBMnc (3): PTH_1938 [BAF60119.1]; PTH_2516 [BAF60697.1]; PTH_2901 [BAF61082.1]